Phosphatidylinositol signaling system in Lachancea thermotolerans (part 2 of 2)
Subsystem of ecModel_batch (Yeast-Species-GEMs, ec_Lachancea_thermotolerans_GEM), a genome-scale metabolic model of Lachancea thermotolerans. It holds 222 reactions and 20 genes.

reaction | equation | compartment | EC | gene rule | PMID
r_3184: PI 3,5-P2 phosphatase (1-16:0, 2-16:1), cytoplasm | H2O + 1-phosphatidyl-1D-myo-inositol 3,5-bisphosphate (1-16:0, 2-16:1) -> phosphate + 1-phosphatidyl-1D-myo-inositol 3-phosphate (1-16:0, 2-16:1) | cytoplasm | 3.1.3.-, 3.1.3.36 | INP52 or INP53 | -
r_3120: PI 3-P phosphatase (1-16:0, 2-16:1), cytoplasm | H2O + 1-phosphatidyl-1D-myo-inositol 3-phosphate (1-16:0, 2-16:1) -> phosphate + 1-phosphatidyl-1D-myo-inositol (1-16:0, 2-16:1) | cytoplasm | 3.1.3.-, 3.1.3.36, 3.1.3.64 | YMR1 or INP52 or INP53 | -
r_3185: PI 3,5-P2 phosphatase (1-16:1, 2-16:1), cytoplasm | H2O + 1-phosphatidyl-1D-myo-inositol 3,5-bisphosphate (1-16:1, 2-16:1) -> phosphate + 1-phosphatidyl-1D-myo-inositol 3-phosphate (1-16:1, 2-16:1) | cytoplasm | 3.1.3.-, 3.1.3.36 | INP52 or INP53 | -
r_3121: PI 3-P phosphatase (1-16:1, 2-16:1), cytoplasm | H2O + 1-phosphatidyl-1D-myo-inositol 3-phosphate (1-16:1, 2-16:1) -> phosphate + 1-phosphatidyl-1D-myo-inositol (1-16:1, 2-16:1) | cytoplasm | 3.1.3.-, 3.1.3.36, 3.1.3.64 | YMR1 or INP52 or INP53 | -
r_3186: PI 3,5-P2 phosphatase (1-18:0, 2-16:1), cytoplasm | H2O + 1-phosphatidyl-1D-myo-inositol 3,5-bisphosphate (1-18:0, 2-16:1) -> phosphate + 1-phosphatidyl-1D-myo-inositol 3-phosphate (1-18:0, 2-16:1) | cytoplasm | 3.1.3.-, 3.1.3.36 | INP52 or INP53 | -
r_3122: PI 3-P phosphatase (1-18:0, 2-16:1), cytoplasm | H2O + 1-phosphatidyl-1D-myo-inositol 3-phosphate (1-18:0, 2-16:1) -> phosphate + 1-phosphatidyl-1D-myo-inositol (1-18:0, 2-16:1) | cytoplasm | 3.1.3.-, 3.1.3.36, 3.1.3.64 | YMR1 or INP52 or INP53 | -
r_3187: PI 3,5-P2 phosphatase (1-18:1, 2-16:1), cytoplasm | H2O + 1-phosphatidyl-1D-myo-inositol 3,5-bisphosphate (1-18:1, 2-16:1) -> phosphate + 1-phosphatidyl-1D-myo-inositol 3-phosphate (1-18:1, 2-16:1) | cytoplasm | 3.1.3.-, 3.1.3.36 | INP52 or INP53 | -
r_3123: PI 3-P phosphatase (1-18:1, 2-16:1), cytoplasm | H2O + 1-phosphatidyl-1D-myo-inositol 3-phosphate (1-18:1, 2-16:1) -> phosphate + 1-phosphatidyl-1D-myo-inositol (1-18:1, 2-16:1) | cytoplasm | 3.1.3.-, 3.1.3.36, 3.1.3.64 | YMR1 or INP52 or INP53 | -
r_3188: PI 3,5-P2 phosphatase (1-16:0, 2-18:1), cytoplasm | H2O + 1-phosphatidyl-1D-myo-inositol 3,5-bisphosphate (1-16:0, 2-18:1) -> phosphate + 1-phosphatidyl-1D-myo-inositol 3-phosphate (1-16:0, 2-18:1) | cytoplasm | 3.1.3.-, 3.1.3.36 | INP52 or INP53 | -
r_3124: PI 3-P phosphatase (1-16:0, 2-18:1), cytoplasm | H2O + 1-phosphatidyl-1D-myo-inositol 3-phosphate (1-16:0, 2-18:1) -> phosphate + 1-phosphatidyl-1D-myo-inositol (1-16:0, 2-18:1) | cytoplasm | 3.1.3.-, 3.1.3.36, 3.1.3.64 | YMR1 or INP52 or INP53 | -
r_3189: PI 3,5-P2 phosphatase (1-16:1, 2-18:1), cytoplasm | H2O + 1-phosphatidyl-1D-myo-inositol 3,5-bisphosphate (1-16:1, 2-18:1) -> phosphate + 1-phosphatidyl-1D-myo-inositol 3-phosphate (1-16:1, 2-18:1) | cytoplasm | 3.1.3.-, 3.1.3.36 | INP52 or INP53 | -
r_3125: PI 3-P phosphatase (1-16:1, 2-18:1), cytoplasm | H2O + 1-phosphatidyl-1D-myo-inositol 3-phosphate (1-16:1, 2-18:1) -> phosphate + 1-phosphatidyl-1D-myo-inositol (1-16:1, 2-18:1) | cytoplasm | 3.1.3.-, 3.1.3.36, 3.1.3.64 | YMR1 or INP52 or INP53 | -
r_3190: PI 3,5-P2 phosphatase (1-18:0, 2-18:1), cytoplasm | H2O + 1-phosphatidyl-1D-myo-inositol 3,5-bisphosphate (1-18:0, 2-18:1) -> phosphate + 1-phosphatidyl-1D-myo-inositol 3-phosphate (1-18:0, 2-18:1) | cytoplasm | 3.1.3.-, 3.1.3.36 | INP52 or INP53 | -
r_3126: PI 3-P phosphatase (1-18:0, 2-18:1), cytoplasm | H2O + 1-phosphatidyl-1D-myo-inositol 3-phosphate (1-18:0, 2-18:1) -> phosphate + 1-phosphatidyl-1D-myo-inositol (1-18:0, 2-18:1) | cytoplasm | 3.1.3.-, 3.1.3.36, 3.1.3.64 | YMR1 or INP52 or INP53 | -
r_3191: PI 3,5-P2 phosphatase (1-18:1, 2-18:1), cytoplasm | H2O + 1-phosphatidyl-1D-myo-inositol 3,5-bisphosphate (1-18:1, 2-18:1) -> phosphate + 1-phosphatidyl-1D-myo-inositol 3-phosphate (1-18:1, 2-18:1) | cytoplasm | 3.1.3.-, 3.1.3.36 | INP52 or INP53 | -
r_3127: PI 3-P phosphatase (1-18:1, 2-18:1), cytoplasm | H2O + 1-phosphatidyl-1D-myo-inositol 3-phosphate (1-18:1, 2-18:1) -> phosphate + 1-phosphatidyl-1D-myo-inositol (1-18:1, 2-18:1) | cytoplasm | 3.1.3.-, 3.1.3.36, 3.1.3.64 | YMR1 or INP52 or INP53 | -
r_3200: PI 4,5-P2 phosphatase (1-16:0, 2-16:1), cytoplasm | H2O + 1-phosphatidyl-1D-myo-inositol 4,5-bisphosphate (1-16:0, 2-16:1) -> phosphate + 1-phosphatidyl-1D-myo-inositol 4-phosphate (1-16:0, 2-16:1) | cytoplasm | 3.1.3.-, 3.1.3.36 | INP51 or INP52 or INP53 | -
r_3152: PI 4-P phosphatase (1-16:0, 2-16:1), cytoplasm | H2O + 1-phosphatidyl-1D-myo-inositol 4-phosphate (1-16:0, 2-16:1) -> phosphate + 1-phosphatidyl-1D-myo-inositol (1-16:0, 2-16:1) | cytoplasm | 3.1.3.-, 3.1.3.36 | INP52 or INP53 | -
r_3201: PI 4,5-P2 phosphatase (1-16:1, 2-16:1), cytoplasm | H2O + 1-phosphatidyl-1D-myo-inositol 4,5-bisphosphate (1-16:1, 2-16:1) -> phosphate + 1-phosphatidyl-1D-myo-inositol 4-phosphate (1-16:1, 2-16:1) | cytoplasm | 3.1.3.-, 3.1.3.36 | INP51 or INP52 or INP53 | -
r_3153: PI 4-P phosphatase (1-16:1, 2-16:1), cytoplasm | H2O + 1-phosphatidyl-1D-myo-inositol 4-phosphate (1-16:1, 2-16:1) -> phosphate + 1-phosphatidyl-1D-myo-inositol (1-16:1, 2-16:1) | cytoplasm | 3.1.3.-, 3.1.3.36 | INP52 or INP53 | -
r_3202: PI 4,5-P2 phosphatase (1-18:0, 2-16:1), cytoplasm | H2O + 1-phosphatidyl-1D-myo-inositol 4,5-bisphosphate (1-18:0, 2-16:1) -> phosphate + 1-phosphatidyl-1D-myo-inositol 4-phosphate (1-18:0, 2-16:1) | cytoplasm | 3.1.3.-, 3.1.3.36 | INP51 or INP52 or INP53 | -
r_3154: PI 4-P phosphatase (1-18:0, 2-16:1), cytoplasm | H2O + 1-phosphatidyl-1D-myo-inositol 4-phosphate (1-18:0, 2-16:1) -> phosphate + 1-phosphatidyl-1D-myo-inositol (1-18:0, 2-16:1) | cytoplasm | 3.1.3.-, 3.1.3.36 | INP52 or INP53 | -
r_3203: PI 4,5-P2 phosphatase (1-18:1, 2-16:1), cytoplasm | H2O + 1-phosphatidyl-1D-myo-inositol 4,5-bisphosphate (1-18:1, 2-16:1) -> phosphate + 1-phosphatidyl-1D-myo-inositol 4-phosphate (1-18:1, 2-16:1) | cytoplasm | 3.1.3.-, 3.1.3.36 | INP51 or INP52 or INP53 | -
r_3155: PI 4-P phosphatase (1-18:1, 2-16:1), cytoplasm | H2O + 1-phosphatidyl-1D-myo-inositol 4-phosphate (1-18:1, 2-16:1) -> phosphate + 1-phosphatidyl-1D-myo-inositol (1-18:1, 2-16:1) | cytoplasm | 3.1.3.-, 3.1.3.36 | INP52 or INP53 | -
r_3204: PI 4,5-P2 phosphatase (1-16:0, 2-18:1), cytoplasm | H2O + 1-phosphatidyl-1D-myo-inositol 4,5-bisphosphate (1-16:0, 2-18:1) -> phosphate + 1-phosphatidyl-1D-myo-inositol 4-phosphate (1-16:0, 2-18:1) | cytoplasm | 3.1.3.-, 3.1.3.36 | INP51 or INP52 or INP53 | -
r_3156: PI 4-P phosphatase (1-16:0, 2-18:1), cytoplasm | H2O + 1-phosphatidyl-1D-myo-inositol 4-phosphate (1-16:0, 2-18:1) -> phosphate + 1-phosphatidyl-1D-myo-inositol (1-16:0, 2-18:1) | cytoplasm | 3.1.3.-, 3.1.3.36 | INP52 or INP53 | -
r_3205: PI 4,5-P2 phosphatase (1-16:1, 2-18:1), cytoplasm | H2O + 1-phosphatidyl-1D-myo-inositol 4,5-bisphosphate (1-16:1, 2-18:1) -> phosphate + 1-phosphatidyl-1D-myo-inositol 4-phosphate (1-16:1, 2-18:1) | cytoplasm | 3.1.3.-, 3.1.3.36 | INP51 or INP52 or INP53 | -
r_3157: PI 4-P phosphatase (1-16:1, 2-18:1), cytoplasm | H2O + 1-phosphatidyl-1D-myo-inositol 4-phosphate (1-16:1, 2-18:1) -> phosphate + 1-phosphatidyl-1D-myo-inositol (1-16:1, 2-18:1) | cytoplasm | 3.1.3.-, 3.1.3.36 | INP52 or INP53 | -
r_3206: PI 4,5-P2 phosphatase (1-18:0, 2-18:1), cytoplasm | H2O + 1-phosphatidyl-1D-myo-inositol 4,5-bisphosphate (1-18:0, 2-18:1) -> phosphate + 1-phosphatidyl-1D-myo-inositol 4-phosphate (1-18:0, 2-18:1) | cytoplasm | 3.1.3.-, 3.1.3.36 | INP51 or INP52 or INP53 | -
r_3158: PI 4-P phosphatase (1-18:0, 2-18:1), cytoplasm | H2O + 1-phosphatidyl-1D-myo-inositol 4-phosphate (1-18:0, 2-18:1) -> phosphate + 1-phosphatidyl-1D-myo-inositol (1-18:0, 2-18:1) | cytoplasm | 3.1.3.-, 3.1.3.36 | INP52 or INP53 | -
r_3207: PI 4,5-P2 phosphatase (1-18:1, 2-18:1), cytoplasm | H2O + 1-phosphatidyl-1D-myo-inositol 4,5-bisphosphate (1-18:1, 2-18:1) -> phosphate + 1-phosphatidyl-1D-myo-inositol 4-phosphate (1-18:1, 2-18:1) | cytoplasm | 3.1.3.-, 3.1.3.36 | INP51 or INP52 or INP53 | -
r_3159: PI 4-P phosphatase (1-18:1, 2-18:1), cytoplasm | H2O + 1-phosphatidyl-1D-myo-inositol 4-phosphate (1-18:1, 2-18:1) -> phosphate + 1-phosphatidyl-1D-myo-inositol (1-18:1, 2-18:1) | cytoplasm | 3.1.3.-, 3.1.3.36 | INP52 or INP53 | -
r_0074No1: 4PP-IP5 pyrophosphorylation to 4,5-PP2-IP4 (No1) | 4-diphospho-1D-myo-inositol pentakisphosphate + ATP + 2 H+ + 7.8468e-07 prot_C5DED0 -> 4,5-bis(diphospho)-1D-myo-inositol tetrakisphosphate + ADP + H2O | cytoplasm | - | KCS1 | -
r_0083No1: 5-diphosphoinositol-1,2,3,4,6-pentakisphosphate synthase (No1) | ATP + H+ + myo-inositol hexakisphosphate + 7.8468e-07 prot_C5DED0 -> 5-diphospho-1D-myo-inositol pentakisphosphate + ADP | cytoplasm | - | KCS1 | -
r_0093No1: 6PP-IP5 pyrophosphorylation to 5,6-PP2-IP4 (No1) | 6-diphospho-1D-myo-inositol pentakisphosphate + ATP + 2 H+ + 7.8468e-07 prot_C5DED0 -> 5,6-bis(diphospho)-1D-myo-inositol tetrakisphosphate + ADP + H2O | cytoplasm | - | KCS1 | -
r_0358No1: diphosphoinositol-1,3,4,6-tetrakisphosphate synthase (No1) | ATP + 5 H+ + myo-inositol 1,3,4,5,6-pentakisphosphate + 2 phosphate + 7.8468e-07 prot_C5DED0 -> 5,6-bis(diphospho)-1D-myo-inositol tetrakisphosphate + ADP + 2 H2O | cytoplasm | - | KCS1 | -
r_0757No1: myo-inositol 1-phosphatase (No1) | 1D-myo-inositol 1-phosphate + H2O + 0.0005787 prot_C5DM74 -> myo-inositol + phosphate | cytoplasm | - | INM1 | -
r_2852No1: phosphatidylinositol 3-kinase (1-16:0, 2-16:1), vacuolar membrane (No1) | 1-phosphatidyl-1D-myo-inositol (1-16:0, 2-16:1) [vacuolar membrane] + ATP [vacuolar membrane] + 0.00035088 prot_C5DIT4 [cytoplasm] + 0.00035088 prot_C5DKY0 [cytoplasm] -> H+ [vacuolar membrane] + ADP [vacuolar membrane] + 1-phosphatidyl-1D-myo-inositol 3-phosphate (1-16:0, 2-16:1) [vacuolar membrane] | several | - | VPS15 and VPS34 | -
r_2876: PI 3-P 5-kinase (1-16:0, 2-16:1), vacuolar membrane | ATP + 1-phosphatidyl-1D-myo-inositol 3-phosphate (1-16:0, 2-16:1) -> H+ + ADP + 1-phosphatidyl-1D-myo-inositol 3,5-bisphosphate (1-16:0, 2-16:1) | vacuolar membrane | 2.7.1.150 | FAB1 | -
r_2853No1: phosphatidylinositol 3-kinase (1-16:1, 2-16:1), vacuolar membrane (No1) | ATP [vacuolar membrane] + 1-phosphatidyl-1D-myo-inositol (1-16:1, 2-16:1) [vacuolar membrane] + 0.00035088 prot_C5DIT4 [cytoplasm] + 0.00035088 prot_C5DKY0 [cytoplasm] -> H+ [vacuolar membrane] + ADP [vacuolar membrane] + 1-phosphatidyl-1D-myo-inositol 3-phosphate (1-16:1, 2-16:1) [vacuolar membrane] | several | - | VPS15 and VPS34 | -
r_2877: PI 3-P 5-kinase (1-16:1, 2-16:1), vacuolar membrane | ATP + 1-phosphatidyl-1D-myo-inositol 3-phosphate (1-16:1, 2-16:1) -> H+ + ADP + 1-phosphatidyl-1D-myo-inositol 3,5-bisphosphate (1-16:1, 2-16:1) | vacuolar membrane | 2.7.1.150 | FAB1 | -
r_2854No1: phosphatidylinositol 3-kinase (1-18:0, 2-16:1), vacuolar membrane (No1) | ATP [vacuolar membrane] + 1-phosphatidyl-1D-myo-inositol (1-18:0, 2-16:1) [vacuolar membrane] + 0.00035088 prot_C5DIT4 [cytoplasm] + 0.00035088 prot_C5DKY0 [cytoplasm] -> H+ [vacuolar membrane] + ADP [vacuolar membrane] + 1-phosphatidyl-1D-myo-inositol 3-phosphate (1-18:0, 2-16:1) [vacuolar membrane] | several | - | VPS15 and VPS34 | -
r_2878: PI 3-P 5-kinase (1-18:0, 2-16:1), vacuolar membrane | ATP + 1-phosphatidyl-1D-myo-inositol 3-phosphate (1-18:0, 2-16:1) -> H+ + ADP + 1-phosphatidyl-1D-myo-inositol 3,5-bisphosphate (1-18:0, 2-16:1) | vacuolar membrane | 2.7.1.150 | FAB1 | -
r_2855No1: phosphatidylinositol 3-kinase (1-18:1, 2-16:1), vacuolar membrane (No1) | ATP [vacuolar membrane] + 1-phosphatidyl-1D-myo-inositol (1-18:1, 2-16:1) [vacuolar membrane] + 0.00035088 prot_C5DIT4 [cytoplasm] + 0.00035088 prot_C5DKY0 [cytoplasm] -> H+ [vacuolar membrane] + ADP [vacuolar membrane] + 1-phosphatidyl-1D-myo-inositol 3-phosphate (1-18:1, 2-16:1) [vacuolar membrane] | several | - | VPS15 and VPS34 | -
r_2879: PI 3-P 5-kinase (1-18:1, 2-16:1), vacuolar membrane | ATP + 1-phosphatidyl-1D-myo-inositol 3-phosphate (1-18:1, 2-16:1) -> H+ + ADP + 1-phosphatidyl-1D-myo-inositol 3,5-bisphosphate (1-18:1, 2-16:1) | vacuolar membrane | 2.7.1.150 | FAB1 | -
r_2856No1: phosphatidylinositol 3-kinase (1-16:0, 2-18:1), vacuolar membrane (No1) | ATP [vacuolar membrane] + 1-phosphatidyl-1D-myo-inositol (1-16:0, 2-18:1) [vacuolar membrane] + 0.00035088 prot_C5DIT4 [cytoplasm] + 0.00035088 prot_C5DKY0 [cytoplasm] -> H+ [vacuolar membrane] + ADP [vacuolar membrane] + 1-phosphatidyl-1D-myo-inositol 3-phosphate (1-16:0, 2-18:1) [vacuolar membrane] | several | - | VPS15 and VPS34 | -
r_2880: PI 3-P 5-kinase (1-16:0, 2-18:1), vacuolar membrane | ATP + 1-phosphatidyl-1D-myo-inositol 3-phosphate (1-16:0, 2-18:1) -> H+ + ADP + 1-phosphatidyl-1D-myo-inositol 3,5-bisphosphate (1-16:0, 2-18:1) | vacuolar membrane | 2.7.1.150 | FAB1 | -
r_2857No1: phosphatidylinositol 3-kinase (1-16:1, 2-18:1), vacuolar membrane (No1) | ATP [vacuolar membrane] + 1-phosphatidyl-1D-myo-inositol (1-16:1, 2-18:1) [vacuolar membrane] + 0.00035088 prot_C5DIT4 [cytoplasm] + 0.00035088 prot_C5DKY0 [cytoplasm] -> H+ [vacuolar membrane] + ADP [vacuolar membrane] + 1-phosphatidyl-1D-myo-inositol 3-phosphate (1-16:1, 2-18:1) [vacuolar membrane] | several | - | VPS15 and VPS34 | -
r_2881: PI 3-P 5-kinase (1-16:1, 2-18:1), vacuolar membrane | ATP + 1-phosphatidyl-1D-myo-inositol 3-phosphate (1-16:1, 2-18:1) -> H+ + ADP + 1-phosphatidyl-1D-myo-inositol 3,5-bisphosphate (1-16:1, 2-18:1) | vacuolar membrane | 2.7.1.150 | FAB1 | -
r_2858No1: phosphatidylinositol 3-kinase (1-18:0, 2-18:1), vacuolar membrane (No1) | ATP [vacuolar membrane] + 1-phosphatidyl-1D-myo-inositol (1-18:0, 2-18:1) [vacuolar membrane] + 0.00035088 prot_C5DIT4 [cytoplasm] + 0.00035088 prot_C5DKY0 [cytoplasm] -> H+ [vacuolar membrane] + ADP [vacuolar membrane] + 1-phosphatidyl-1D-myo-inositol 3-phosphate (1-18:0, 2-18:1) [vacuolar membrane] | several | - | VPS15 and VPS34 | -
r_2882: PI 3-P 5-kinase (1-18:0, 2-18:1), vacuolar membrane | ATP + 1-phosphatidyl-1D-myo-inositol 3-phosphate (1-18:0, 2-18:1) -> H+ + ADP + 1-phosphatidyl-1D-myo-inositol 3,5-bisphosphate (1-18:0, 2-18:1) | vacuolar membrane | 2.7.1.150 | FAB1 | -
r_2859No1: phosphatidylinositol 3-kinase (1-18:1, 2-18:1), vacuolar membrane (No1) | ATP [vacuolar membrane] + 1-phosphatidyl-1D-myo-inositol (1-18:1, 2-18:1) [vacuolar membrane] + 0.00035088 prot_C5DIT4 [cytoplasm] + 0.00035088 prot_C5DKY0 [cytoplasm] -> H+ [vacuolar membrane] + ADP [vacuolar membrane] + 1-phosphatidyl-1D-myo-inositol 3-phosphate (1-18:1, 2-18:1) [vacuolar membrane] | several | - | VPS15 and VPS34 | -
r_2883: PI 3-P 5-kinase (1-18:1, 2-18:1), vacuolar membrane | ATP + 1-phosphatidyl-1D-myo-inositol 3-phosphate (1-18:1, 2-18:1) -> H+ + ADP + 1-phosphatidyl-1D-myo-inositol 3,5-bisphosphate (1-18:1, 2-18:1) | vacuolar membrane | 2.7.1.150 | FAB1 | -
r_3082No1: PI 4,5-P2 phospholipase C (1-16:0, 2-16:1), cytoplasm (No1) | H2O + 1-phosphatidyl-1D-myo-inositol 4,5-bisphosphate (1-16:0, 2-16:1) + 3.2023e-07 prot_C5DES3 -> H+ + diglyceride (1-16:0, 2-16:1) + 1D-myo-inositol 1,4,5-trisphosphate | cytoplasm | - | PLC1 | -
r_3083No1: PI 4,5-P2 phospholipase C (1-16:1, 2-16:1), cytoplasm (No1) | H2O + 1-phosphatidyl-1D-myo-inositol 4,5-bisphosphate (1-16:1, 2-16:1) + 3.2023e-07 prot_C5DES3 -> H+ + 1D-myo-inositol 1,4,5-trisphosphate + diglyceride (1-16:1, 2-16:1) | cytoplasm | - | PLC1 | -
r_3084No1: PI 4,5-P2 phospholipase C (1-18:0, 2-16:1), cytoplasm (No1) | H2O + 1-phosphatidyl-1D-myo-inositol 4,5-bisphosphate (1-18:0, 2-16:1) + 3.2023e-07 prot_C5DES3 -> H+ + 1D-myo-inositol 1,4,5-trisphosphate + diglyceride (1-18:0, 2-16:1) | cytoplasm | - | PLC1 | -
r_3085No1: PI 4,5-P2 phospholipase C (1-18:1, 2-16:1), cytoplasm (No1) | H2O + 1-phosphatidyl-1D-myo-inositol 4,5-bisphosphate (1-18:1, 2-16:1) + 3.2023e-07 prot_C5DES3 -> H+ + 1D-myo-inositol 1,4,5-trisphosphate + diglyceride (1-18:1, 2-16:1) | cytoplasm | - | PLC1 | -
r_3086No1: PI 4,5-P2 phospholipase C (1-16:0, 2-18:1), cytoplasm (No1) | H2O + 1-phosphatidyl-1D-myo-inositol 4,5-bisphosphate (1-16:0, 2-18:1) + 3.2023e-07 prot_C5DES3 -> H+ + 1D-myo-inositol 1,4,5-trisphosphate + diglyceride (1-16:0, 2-18:1) | cytoplasm | - | PLC1 | -
r_3087No1: PI 4,5-P2 phospholipase C (1-16:1, 2-18:1), cytoplasm (No1) | H2O + 1-phosphatidyl-1D-myo-inositol 4,5-bisphosphate (1-16:1, 2-18:1) + 3.2023e-07 prot_C5DES3 -> H+ + 1D-myo-inositol 1,4,5-trisphosphate + diglyceride (1-16:1, 2-18:1) | cytoplasm | - | PLC1 | -
r_3088No1: PI 4,5-P2 phospholipase C (1-18:0, 2-18:1), cytoplasm (No1) | H2O + 1-phosphatidyl-1D-myo-inositol 4,5-bisphosphate (1-18:0, 2-18:1) + 3.2023e-07 prot_C5DES3 -> H+ + 1D-myo-inositol 1,4,5-trisphosphate + diglyceride (1-18:0, 2-18:1) | cytoplasm | - | PLC1 | -
r_3089No1: PI 4,5-P2 phospholipase C (1-18:1, 2-18:1), cytoplasm (No1) | H2O + 1-phosphatidyl-1D-myo-inositol 4,5-bisphosphate (1-18:1, 2-18:1) + 3.2023e-07 prot_C5DES3 -> H+ + 1D-myo-inositol 1,4,5-trisphosphate + diglyceride (1-18:1, 2-18:1) | cytoplasm | - | PLC1 | -
r_2432No1: CDP-diacylglycerol synthase (1-16:0, 2-16:1), ER membrane (No1) | H+ [endoplasmic reticulum membrane] + phosphatidate (1-16:0, 2-16:1) [endoplasmic reticulum membrane] + CTP [endoplasmic reticulum membrane] + 3.1141e-05 prot_C5DEG2 [cytoplasm] -> diphosphate [endoplasmic reticulum membrane] + CDP-diacylglycerol (1-16:0, 2-16:1) [endoplasmic reticulum membrane] | several | - | CDS1 | -
r_2454No1: PI synthase (1-16:0, 2-16:1), ER membrane (No1) | CDP-diacylglycerol (1-16:0, 2-16:1) [endoplasmic reticulum membrane] + myo-inositol [endoplasmic reticulum membrane] + 0.00061275 prot_C5DHM7 [cytoplasm] -> H+ [endoplasmic reticulum membrane] + CMP [endoplasmic reticulum membrane] + 1-phosphatidyl-1D-myo-inositol (1-16:0, 2-16:1) [endoplasmic reticulum membrane] | several | - | PIS1 | -
r_2432_REVNo1: CDP-diacylglycerol synthase (1-16:0, 2-16:1), ER membrane (reversible) (No1) | diphosphate [endoplasmic reticulum membrane] + CDP-diacylglycerol (1-16:0, 2-16:1) [endoplasmic reticulum membrane] + 3.1141e-05 prot_C5DEG2 [cytoplasm] -> H+ [endoplasmic reticulum membrane] + phosphatidate (1-16:0, 2-16:1) [endoplasmic reticulum membrane] + CTP [endoplasmic reticulum membrane] | several | - | CDS1 | -
r_2433No1: CDP-diacylglycerol synthase (1-16:1, 2-16:1), ER membrane (No1) | H+ [endoplasmic reticulum membrane] + phosphatidate (1-16:1, 2-16:1) [endoplasmic reticulum membrane] + CTP [endoplasmic reticulum membrane] + 3.1141e-05 prot_C5DEG2 [cytoplasm] -> diphosphate [endoplasmic reticulum membrane] + CDP-diacylglycerol (1-16:1, 2-16:1) [endoplasmic reticulum membrane] | several | - | CDS1 | -
r_2455No1: PI synthase (1-16:1, 2-16:1), ER membrane (No1) | CDP-diacylglycerol (1-16:1, 2-16:1) [endoplasmic reticulum membrane] + myo-inositol [endoplasmic reticulum membrane] + 0.00061275 prot_C5DHM7 [cytoplasm] -> H+ [endoplasmic reticulum membrane] + CMP [endoplasmic reticulum membrane] + 1-phosphatidyl-1D-myo-inositol (1-16:1, 2-16:1) [endoplasmic reticulum membrane] | several | - | PIS1 | -
r_2433_REVNo1: CDP-diacylglycerol synthase (1-16:1, 2-16:1), ER membrane (reversible) (No1) | diphosphate [endoplasmic reticulum membrane] + CDP-diacylglycerol (1-16:1, 2-16:1) [endoplasmic reticulum membrane] + 3.1141e-05 prot_C5DEG2 [cytoplasm] -> H+ [endoplasmic reticulum membrane] + phosphatidate (1-16:1, 2-16:1) [endoplasmic reticulum membrane] + CTP [endoplasmic reticulum membrane] | several | - | CDS1 | -
r_2434No1: CDP-diacylglycerol synthase (1-18:0, 2-16:1), ER membrane (No1) | H+ [endoplasmic reticulum membrane] + phosphatidate (1-18:0, 2-16:1) [endoplasmic reticulum membrane] + CTP [endoplasmic reticulum membrane] + 3.1141e-05 prot_C5DEG2 [cytoplasm] -> diphosphate [endoplasmic reticulum membrane] + CDP-diacylglycerol (1-18:0, 2-16:1) [endoplasmic reticulum membrane] | several | - | CDS1 | -
r_2456No1: PI synthase (1-18:0, 2-16:1), ER membrane (No1) | CDP-diacylglycerol (1-18:0, 2-16:1) [endoplasmic reticulum membrane] + myo-inositol [endoplasmic reticulum membrane] + 0.00061275 prot_C5DHM7 [cytoplasm] -> H+ [endoplasmic reticulum membrane] + CMP [endoplasmic reticulum membrane] + 1-phosphatidyl-1D-myo-inositol (1-18:0, 2-16:1) [endoplasmic reticulum membrane] | several | - | PIS1 | -
r_2434_REVNo1: CDP-diacylglycerol synthase (1-18:0, 2-16:1), ER membrane (reversible) (No1) | diphosphate [endoplasmic reticulum membrane] + CDP-diacylglycerol (1-18:0, 2-16:1) [endoplasmic reticulum membrane] + 3.1141e-05 prot_C5DEG2 [cytoplasm] -> H+ [endoplasmic reticulum membrane] + phosphatidate (1-18:0, 2-16:1) [endoplasmic reticulum membrane] + CTP [endoplasmic reticulum membrane] | several | - | CDS1 | -
r_2435No1: CDP-diacylglycerol synthase (1-18:1, 2-16:1), ER membrane (No1) | H+ [endoplasmic reticulum membrane] + phosphatidate (1-18:1, 2-16:1) [endoplasmic reticulum membrane] + CTP [endoplasmic reticulum membrane] + 3.1141e-05 prot_C5DEG2 [cytoplasm] -> diphosphate [endoplasmic reticulum membrane] + CDP-diacylglycerol (1-18:1, 2-16:1) [endoplasmic reticulum membrane] | several | - | CDS1 | -
r_2457No1: PI synthase (1-18:1, 2-16:1), ER membrane (No1) | CDP-diacylglycerol (1-18:1, 2-16:1) [endoplasmic reticulum membrane] + myo-inositol [endoplasmic reticulum membrane] + 0.00061275 prot_C5DHM7 [cytoplasm] -> H+ [endoplasmic reticulum membrane] + CMP [endoplasmic reticulum membrane] + 1-phosphatidyl-1D-myo-inositol (1-18:1, 2-16:1) [endoplasmic reticulum membrane] | several | - | PIS1 | -
r_2435_REVNo1: CDP-diacylglycerol synthase (1-18:1, 2-16:1), ER membrane (reversible) (No1) | diphosphate [endoplasmic reticulum membrane] + CDP-diacylglycerol (1-18:1, 2-16:1) [endoplasmic reticulum membrane] + 3.1141e-05 prot_C5DEG2 [cytoplasm] -> H+ [endoplasmic reticulum membrane] + phosphatidate (1-18:1, 2-16:1) [endoplasmic reticulum membrane] + CTP [endoplasmic reticulum membrane] | several | - | CDS1 | -
r_2436No1: CDP-diacylglycerol synthase (1-16:0, 2-18:1), ER membrane (No1) | H+ [endoplasmic reticulum membrane] + phosphatidate (1-16:0, 2-18:1) [endoplasmic reticulum membrane] + CTP [endoplasmic reticulum membrane] + 3.1141e-05 prot_C5DEG2 [cytoplasm] -> diphosphate [endoplasmic reticulum membrane] + CDP-diacylglycerol (1-16:0, 2-18:1) [endoplasmic reticulum membrane] | several | - | CDS1 | -
r_2458No1: PI synthase (1-16:0, 2-18:1), ER membrane (No1) | CDP-diacylglycerol (1-16:0, 2-18:1) [endoplasmic reticulum membrane] + myo-inositol [endoplasmic reticulum membrane] + 0.00061275 prot_C5DHM7 [cytoplasm] -> H+ [endoplasmic reticulum membrane] + CMP [endoplasmic reticulum membrane] + 1-phosphatidyl-1D-myo-inositol (1-16:0, 2-18:1) [endoplasmic reticulum membrane] | several | - | PIS1 | -
r_2436_REVNo1: CDP-diacylglycerol synthase (1-16:0, 2-18:1), ER membrane (reversible) (No1) | diphosphate [endoplasmic reticulum membrane] + CDP-diacylglycerol (1-16:0, 2-18:1) [endoplasmic reticulum membrane] + 3.1141e-05 prot_C5DEG2 [cytoplasm] -> H+ [endoplasmic reticulum membrane] + phosphatidate (1-16:0, 2-18:1) [endoplasmic reticulum membrane] + CTP [endoplasmic reticulum membrane] | several | - | CDS1 | -
r_2437No1: CDP-diacylglycerol synthase (1-16:1, 2-18:1), ER membrane (No1) | H+ [endoplasmic reticulum membrane] + phosphatidate (1-16:1, 2-18:1) [endoplasmic reticulum membrane] + CTP [endoplasmic reticulum membrane] + 3.1141e-05 prot_C5DEG2 [cytoplasm] -> diphosphate [endoplasmic reticulum membrane] + CDP-diacylglycerol (1-16:1, 2-18:1) [endoplasmic reticulum membrane] | several | - | CDS1 | -
r_2459No1: PI synthase (1-16:1, 2-18:1), ER membrane (No1) | CDP-diacylglycerol (1-16:1, 2-18:1) [endoplasmic reticulum membrane] + myo-inositol [endoplasmic reticulum membrane] + 0.00061275 prot_C5DHM7 [cytoplasm] -> H+ [endoplasmic reticulum membrane] + CMP [endoplasmic reticulum membrane] + 1-phosphatidyl-1D-myo-inositol (1-16:1, 2-18:1) [endoplasmic reticulum membrane] | several | - | PIS1 | -
r_2437_REVNo1: CDP-diacylglycerol synthase (1-16:1, 2-18:1), ER membrane (reversible) (No1) | diphosphate [endoplasmic reticulum membrane] + CDP-diacylglycerol (1-16:1, 2-18:1) [endoplasmic reticulum membrane] + 3.1141e-05 prot_C5DEG2 [cytoplasm] -> H+ [endoplasmic reticulum membrane] + phosphatidate (1-16:1, 2-18:1) [endoplasmic reticulum membrane] + CTP [endoplasmic reticulum membrane] | several | - | CDS1 | -
r_2438No1: CDP-diacylglycerol synthase (1-18:0, 2-18:1), ER membrane (No1) | H+ [endoplasmic reticulum membrane] + phosphatidate (1-18:0, 2-18:1) [endoplasmic reticulum membrane] + CTP [endoplasmic reticulum membrane] + 3.1141e-05 prot_C5DEG2 [cytoplasm] -> diphosphate [endoplasmic reticulum membrane] + CDP-diacylglycerol (1-18:0, 2-18:1) [endoplasmic reticulum membrane] | several | - | CDS1 | -
r_2460No1: PI synthase (1-18:0, 2-18:1), ER membrane (No1) | CDP-diacylglycerol (1-18:0, 2-18:1) [endoplasmic reticulum membrane] + myo-inositol [endoplasmic reticulum membrane] + 0.00061275 prot_C5DHM7 [cytoplasm] -> H+ [endoplasmic reticulum membrane] + CMP [endoplasmic reticulum membrane] + 1-phosphatidyl-1D-myo-inositol (1-18:0, 2-18:1) [endoplasmic reticulum membrane] | several | - | PIS1 | -
r_2438_REVNo1: CDP-diacylglycerol synthase (1-18:0, 2-18:1), ER membrane (reversible) (No1) | diphosphate [endoplasmic reticulum membrane] + CDP-diacylglycerol (1-18:0, 2-18:1) [endoplasmic reticulum membrane] + 3.1141e-05 prot_C5DEG2 [cytoplasm] -> H+ [endoplasmic reticulum membrane] + phosphatidate (1-18:0, 2-18:1) [endoplasmic reticulum membrane] + CTP [endoplasmic reticulum membrane] | several | - | CDS1 | -
r_2439No1: CDP-diacylglycerol synthase (1-18:1, 2-18:1), ER membrane (No1) | H+ [endoplasmic reticulum membrane] + phosphatidate (1-18:1, 2-18:1) [endoplasmic reticulum membrane] + CTP [endoplasmic reticulum membrane] + 3.1141e-05 prot_C5DEG2 [cytoplasm] -> diphosphate [endoplasmic reticulum membrane] + CDP-diacylglycerol (1-18:1, 2-18:1) [endoplasmic reticulum membrane] | several | - | CDS1 | -
r_2461No1: PI synthase (1-18:1, 2-18:1), ER membrane (No1) | CDP-diacylglycerol (1-18:1, 2-18:1) [endoplasmic reticulum membrane] + myo-inositol [endoplasmic reticulum membrane] + 0.00061275 prot_C5DHM7 [cytoplasm] -> H+ [endoplasmic reticulum membrane] + CMP [endoplasmic reticulum membrane] + 1-phosphatidyl-1D-myo-inositol (1-18:1, 2-18:1) [endoplasmic reticulum membrane] | several | - | PIS1 | -
r_2439_REVNo1: CDP-diacylglycerol synthase (1-18:1, 2-18:1), ER membrane (reversible) (No1) | diphosphate [endoplasmic reticulum membrane] + CDP-diacylglycerol (1-18:1, 2-18:1) [endoplasmic reticulum membrane] + 3.1141e-05 prot_C5DEG2 [cytoplasm] -> H+ [endoplasmic reticulum membrane] + phosphatidate (1-18:1, 2-18:1) [endoplasmic reticulum membrane] + CTP [endoplasmic reticulum membrane] | several | - | CDS1 | -
r_2440No1: CDP-diacylglycerol synthase (1-16:0, 2-16:1), mitochondrial membrane (No1) | phosphatidate (1-16:0, 2-16:1) [mitochondrial membrane] + CTP [mitochondrial membrane] + H+ [mitochondrial membrane] + 3.1141e-05 prot_C5DEG2 [cytoplasm] -> diphosphate [mitochondrial membrane] + CDP-diacylglycerol (1-16:0, 2-16:1) [mitochondrial membrane] | several | - | CDS1 | -
r_2440_REVNo1: CDP-diacylglycerol synthase (1-16:0, 2-16:1), mitochondrial membrane (reversible) (No1) | diphosphate [mitochondrial membrane] + CDP-diacylglycerol (1-16:0, 2-16:1) [mitochondrial membrane] + 3.1141e-05 prot_C5DEG2 [cytoplasm] -> phosphatidate (1-16:0, 2-16:1) [mitochondrial membrane] + CTP [mitochondrial membrane] + H+ [mitochondrial membrane] | several | - | CDS1 | -
r_2441No1: CDP-diacylglycerol synthase (1-16:1, 2-16:1), mitochondrial membrane (No1) | CTP [mitochondrial membrane] + H+ [mitochondrial membrane] + phosphatidate (1-16:1, 2-16:1) [mitochondrial membrane] + 3.1141e-05 prot_C5DEG2 [cytoplasm] -> diphosphate [mitochondrial membrane] + CDP-diacylglycerol (1-16:1, 2-16:1) [mitochondrial membrane] | several | - | CDS1 | -
r_2441_REVNo1: CDP-diacylglycerol synthase (1-16:1, 2-16:1), mitochondrial membrane (reversible) (No1) | diphosphate [mitochondrial membrane] + CDP-diacylglycerol (1-16:1, 2-16:1) [mitochondrial membrane] + 3.1141e-05 prot_C5DEG2 [cytoplasm] -> CTP [mitochondrial membrane] + H+ [mitochondrial membrane] + phosphatidate (1-16:1, 2-16:1) [mitochondrial membrane] | several | - | CDS1 | -
r_2442No1: CDP-diacylglycerol synthase (1-18:0, 2-16:1), mitochondrial membrane (No1) | CTP [mitochondrial membrane] + H+ [mitochondrial membrane] + phosphatidate (1-18:0, 2-16:1) [mitochondrial membrane] + 3.1141e-05 prot_C5DEG2 [cytoplasm] -> diphosphate [mitochondrial membrane] + CDP-diacylglycerol (1-18:0, 2-16:1) [mitochondrial membrane] | several | - | CDS1 | -
r_2442_REVNo1: CDP-diacylglycerol synthase (1-18:0, 2-16:1), mitochondrial membrane (reversible) (No1) | diphosphate [mitochondrial membrane] + CDP-diacylglycerol (1-18:0, 2-16:1) [mitochondrial membrane] + 3.1141e-05 prot_C5DEG2 [cytoplasm] -> CTP [mitochondrial membrane] + H+ [mitochondrial membrane] + phosphatidate (1-18:0, 2-16:1) [mitochondrial membrane] | several | - | CDS1 | -
r_2443No1: CDP-diacylglycerol synthase (1-18:1, 2-16:1), mitochondrial membrane (No1) | CTP [mitochondrial membrane] + H+ [mitochondrial membrane] + phosphatidate (1-18:1, 2-16:1) [mitochondrial membrane] + 3.1141e-05 prot_C5DEG2 [cytoplasm] -> diphosphate [mitochondrial membrane] + CDP-diacylglycerol (1-18:1, 2-16:1) [mitochondrial membrane] | several | - | CDS1 | -
r_2443_REVNo1: CDP-diacylglycerol synthase (1-18:1, 2-16:1), mitochondrial membrane (reversible) (No1) | diphosphate [mitochondrial membrane] + CDP-diacylglycerol (1-18:1, 2-16:1) [mitochondrial membrane] + 3.1141e-05 prot_C5DEG2 [cytoplasm] -> CTP [mitochondrial membrane] + H+ [mitochondrial membrane] + phosphatidate (1-18:1, 2-16:1) [mitochondrial membrane] | several | - | CDS1 | -
r_2444No1: CDP-diacylglycerol synthase (1-16:0, 2-18:1), mitochondrial membrane (No1) | CTP [mitochondrial membrane] + H+ [mitochondrial membrane] + phosphatidate (1-16:0, 2-18:1) [mitochondrial membrane] + 3.1141e-05 prot_C5DEG2 [cytoplasm] -> diphosphate [mitochondrial membrane] + CDP-diacylglycerol (1-16:0, 2-18:1) [mitochondrial membrane] | several | - | CDS1 | -
r_2444_REVNo1: CDP-diacylglycerol synthase (1-16:0, 2-18:1), mitochondrial membrane (reversible) (No1) | diphosphate [mitochondrial membrane] + CDP-diacylglycerol (1-16:0, 2-18:1) [mitochondrial membrane] + 3.1141e-05 prot_C5DEG2 [cytoplasm] -> CTP [mitochondrial membrane] + H+ [mitochondrial membrane] + phosphatidate (1-16:0, 2-18:1) [mitochondrial membrane] | several | - | CDS1 | -
r_2445No1: CDP-diacylglycerol synthase (1-16:1, 2-18:1), mitochondrial membrane (No1) | CTP [mitochondrial membrane] + H+ [mitochondrial membrane] + phosphatidate (1-16:1, 2-18:1) [mitochondrial membrane] + 3.1141e-05 prot_C5DEG2 [cytoplasm] -> diphosphate [mitochondrial membrane] + CDP-diacylglycerol (1-16:1, 2-18:1) [mitochondrial membrane] | several | - | CDS1 | -
r_2445_REVNo1: CDP-diacylglycerol synthase (1-16:1, 2-18:1), mitochondrial membrane (reversible) (No1) | diphosphate [mitochondrial membrane] + CDP-diacylglycerol (1-16:1, 2-18:1) [mitochondrial membrane] + 3.1141e-05 prot_C5DEG2 [cytoplasm] -> CTP [mitochondrial membrane] + H+ [mitochondrial membrane] + phosphatidate (1-16:1, 2-18:1) [mitochondrial membrane] | several | - | CDS1 | -